One subsystem of EMBL GEMs Treponema putidum OMZ 758, a genome-scale metabolic model of Treponema putidum OMZ 758: 11 reactions and 11 genes.
The model file names no subsystems; reactions are grouped by the subsystem or pathway that their identifiers have in BiGG, VMH, KEGG or MetaCyc, so a group may be only a fragment of its pathway.

1. Dihydrofolate reductase
   7,8-Dihydrofolate + NADP+ <=> NADPH + Folate  (cytosol)

2. Formimidoyltransferase cyclodeaminase reversible, EC 4.3.1.4
   2 H+ + 5forthf c => 5,10-Methenyltetrahydrofolate + Ammonium  (cytosol)

3. Methenyltetrahydrofolate cyclohydrolase, EC 3.5.4.9
   H2O + 5,10-Methenyltetrahydrofolate <=> 10-Formyltetrahydrofolate + H+  (cytosol)
   Genes: WP_044978065.1 or WP_044978398.1

4. Methylenetetrahydrofolate dehydrogenase (NADP), EC 1.5.1.5
   5,10-Methylenetetrahydrofolate + NADP+ <=> 5,10-Methenyltetrahydrofolate + NADPH  (cytosol)
   Genes: WP_044978398.1

5. Tetrahydrofolate aminomethyltransferase, EC 2.1.2.10
   H2O + 5,10-Methenyltetrahydrofolate => 5-Formyltetrahydrofolate + H+  (cytosol)

6. 5 formethyltetrahydrofolate cyclo ligase, EC 6.3.3.2
   5-Formyltetrahydrofolate + ATP => ADP + 5,10-Methenyltetrahydrofolate + Phosphate  (cytosol)
   Genes: WP_044979669.1

7. 5-Formyltetrahydrofolate, EC 2.1.2.5
   5-Formyltetrahydrofolate + L-Glutamate + H+ => 5,6,7,8-Tetrahydrofolate + N-Formyl-L-glutamate  (cytosol)
   Genes: WP_044978098.1

8. Formate-tetrahydrofolate ligase, EC 6.3.4.3
   ATP + Formate + 5,6,7,8-Tetrahydrofolate => 10-Formyltetrahydrofolate + ADP + Phosphate  (cytosol)
   Genes: WP_044978398.1

9. Formimidoyltransferase cyclodeaminase, EC 4.3.1.4
   L-Glutamate + 5forthf c <=> H+ + 5,6,7,8-Tetrahydrofolate + N-Formimidoyl-L-glutamate  (cytosol)
   Genes: WP_044978098.1

10. Glycine Cleavage System, EC 2.1.2.10
   Glycine + NAD+ + 5,6,7,8-Tetrahydrofolate => CO2 + 5,10-Methylenetetrahydrofolate + NADH + Ammonium  (cytosol)
   Genes: WP_044979355.1 and WP_044979356.1 and WP_044979357.1 and WP_044979358.1 and WP_044979360.1

11. Glycolaldehyde dehydrogenase, EC 1.2.1.21
   Glycolaldehyde + H2O + NAD+ => Glycolate + 2 H+ + NADH  (cytosol)
   Genes: WP_044977457.1 or WP_044978534.1

Genes: WP_044979669.1, WP_044978398.1, WP_044977457.1, WP_044978534.1, WP_044978098.1, WP_044979355.1, WP_044979356.1, WP_044979357.1, WP_044979358.1, WP_044979360.1, WP_044978065.1

Subsystem: Folate Metabolism